TDRD1: predicted functional interactions
Reactome functional interaction network. Organism: Homo sapiens.

TDRD1 has a predicted functional interaction (classifier score) with TDRD5 (0.91), TDRD6 (0.95).